Arginine and proline metabolism in Eggerthella lenta DSM 11863
Subsystem of AGORA2 Eggerthella lenta DSM 11863, a genome-scale metabolic model of Eggerthella lenta DSM 11863, version 2.01. It holds 25 reactions and 48 genes.

1. 1-Pyrroline-4-hydroxy-2-carboxylate aminohydrolase (decyclizing) (1P4H2CBXLAH), EC 3.5.4.22
   1-Pyrroline-4-hydroxy-2-carboxylate + Water + proton ⇌ 2,5-Dioxopentanoate + Ammonium  (cytosol)
   Genes: Eggerthella_lenta_DSM11863.CDS.1385_CDS or Eggerthella_lenta_DSM11863.CDS.1385

2. 5-deoxyadenosine nuclosidase (5DOAN)
   5-Deoxyadenosine + Water → 5-deoxyribose + Adenine  (cytosol)

3. acetylornithine transaminase (ACOTA), EC 2.6.1.11
   N(2)-acetyl-L-ornithine + 2-Oxoglutarate ⇌ 2-acetamido-5-oxopentanoate + L-glutamate  (cytosol)
   Genes: Eggerthella_lenta_DSM11863.CDS.3109 or Eggerthella_lenta_DSM11863.CDS.3109_CDS

4. glutamate 5-kinase (GLU5K), EC 2.7.2.11
   ATP + L-glutamate → ADP + L-Glutamate 5-phosphate  (cytosol)
   Genes: Eggerthella_lenta_DSM11863.CDS.1533_CDS or Eggerthella_lenta_DSM11863.CDS.1533

5. Glutamate-5-semialdehyde dehydrogenase, reversible (G5SDr), EC 1.2.1.41
   L-Glutamate 5-phosphate + proton + Nicotinamide adenine dinucleotide phosphate - reduced ⇌ L-Glutamate 5-semialdehyde + Nicotinamide adenine dinucleotide phosphate + hydrogenphosphate  (cytosol)
   Genes: Eggerthella_lenta_DSM11863.CDS.1534 or Eggerthella_lenta_DSM11863.CDS.1534_CDS

6. ornithine transacetylase (ORNTAC), EC 2.3.1.35
   N(2)-acetyl-L-ornithine + L-glutamate ⇌ N-acetyl-L-glutamate(2-) + Ornithine  (cytosol)
   Genes: Eggerthella_lenta_DSM11863.CDS.1901_CDS or Eggerthella_lenta_DSM11863.CDS.3111 or Eggerthella_lenta_DSM11863.CDS.3111_CDS or Eggerthella_lenta_DSM11863.CDS.1901

7. acetylglutamate kinase (ACGK), EC 2.7.2.8
   N-acetyl-L-glutamate(2-) + ATP → N-acetyl-L-gamma-glutamyl phosphate(3-) + ADP  (cytosol)
   Genes: (Eggerthella_lenta_DSM11863.CDS.3110_CDS or Eggerthella_lenta_DSM11863.CDS.3110) or (Eggerthella_lenta_DSM11863.CDS.3110 or Eggerthella_lenta_DSM11863.CDS.3110_CDS)

8. L-Arginine:glycine amidinotransferase (ARGAMDTR)
   4-Aminobutanoate + L-arginine ⇌ 4-Guanidinobutanoate + Ornithine  (cytosol)
   Genes: Eggerthella_lenta_DSM11863.CDS.2651_CDS or Eggerthella_lenta_DSM11863.CDS.2651

9. ornithine transaminase (ORNTA), EC 2.6.1.13
   2-Oxoglutarate + Ornithine → L-Glutamate 5-semialdehyde + L-glutamate  (cytosol)

10. Agmantine deiminase (AGMD), EC 3.5.3.12
   agmatinium(2+) + Water → N-Carbamoylputrescine + Ammonium  (cytosol)
   Genes: Eggerthella_lenta_DSM11863.CDS.2817_CDS or Eggerthella_lenta_DSM11863.CDS.2817 or Eggerthella_lenta_DSM11863.CDS.2810_CDS or Eggerthella_lenta_DSM11863.CDS.2810

11. allophanate hydrolase (ALPHNH), EC 3.5.1.54
   Allophanate + Water + 3 proton → 2 Carbon dioxide + 2 Ammonium  (cytosol)
   Genes: (Eggerthella_lenta_DSM11863.CDS.3145 or Eggerthella_lenta_DSM11863.CDS.3145_CDS) and (Eggerthella_lenta_DSM11863.CDS.3144 or Eggerthella_lenta_DSM11863.CDS.3144_CDS)

12. amidase (AMID), EC 3.5.1.4
   4-Guanidinobutanamide + Water → 4-Guanidinobutanoate + Ammonium  (cytosol)
   Genes: Eggerthella_lenta_DSM11863.CDS.2002_CDS or Eggerthella_lenta_DSM11863.CDS.2002

13. amidase (AMID2), EC 3.5.1.4
   Water + 2-Phenylacetamide → Ammonium + phenylacetate  (cytosol)
   Genes: Eggerthella_lenta_DSM11863.CDS.2002 or Eggerthella_lenta_DSM11863.CDS.2002_CDS

14. amidase (AMID4), EC 3.5.1.4
   Acetamide + Water → Acetate + Ammonium  (cytosol)
   Genes: Eggerthella_lenta_DSM11863.CDS.2002 or Eggerthella_lenta_DSM11863.CDS.2002_CDS

15. amidase (AMID5), EC 3.5.1.4
   Acrylamide + Water → acrylate + Ammonium  (cytosol)
   Genes: Eggerthella_lenta_DSM11863.CDS.2002 or Eggerthella_lenta_DSM11863.CDS.2002_CDS

16. Arginine deiminase (ARGDA), EC 3.5.3.6
   L-arginine + Water → L-citrulline + Ammonium  (cytosol)
   Genes: (Eggerthella_lenta_DSM11863.CDS.3194_CDS or Eggerthella_lenta_DSM11863.CDS.1589_CDS or Eggerthella_lenta_DSM11863.CDS.3194 or Eggerthella_lenta_DSM11863.CDS.1589) or (Eggerthella_lenta_DSM11863.CDS.3194_CDS or Eggerthella_lenta_DSM11863.CDS.3194 or Eggerthella_lenta_DSM11863.CDS.1589 or Eggerthella_lenta_DSM11863.CDS.1589_CDS)

17. Carbamate kinase (CBMKr), EC 2.7.2.2
   ATP + Carbon dioxide + Ammonium ⇌ ADP + Carbamoyl phosphate + 2 proton  (cytosol)
   Genes: Eggerthella_lenta_DSM11863.CDS.1591 or Eggerthella_lenta_DSM11863.CDS.2816_CDS or Eggerthella_lenta_DSM11863.CDS.2809 or Eggerthella_lenta_DSM11863.CDS.2816 or Eggerthella_lenta_DSM11863.CDS.1591_CDS or Eggerthella_lenta_DSM11863.CDS.2809_CDS

18. Creatinine iminohydrolase (CRTNIH)
   creatinine + Water + proton ⇌ N-Methylhydantoin + Ammonium  (cytosol)
   Genes: Eggerthella_lenta_DSM11863.CDS.1383_CDS or Eggerthella_lenta_DSM11863.CDS.1383

19. L-Erythro-4-Hydroxyglutamate:2-Oxoglutarate Aminotransferase (EHGLAT), EC 2.6.1.1
   2-Oxoglutarate + erythro-4-hydroxy-L-glutamate(1-) → 4-hydroxy-2-oxoglutarate(2-) + L-glutamate  (cytosol)
   Genes: Eggerthella_lenta_DSM11863.CDS.3191 or Eggerthella_lenta_DSM11863.CDS.3191_CDS or Eggerthella_lenta_DSM11863.CDS.3131_CDS or Eggerthella_lenta_DSM11863.CDS.3131

20. gamma-glutamyl-gamma aminobutyric acid dehydrogenase (GGGABADr), EC 1.2.1.-
   gamma-glutamyl-gamma-butyraldehyde + Water + Nicotinamide adenine dinucleotide phosphate ⇌ gamma-glutamyl-gamma aminobutyric acid + 2 proton + Nicotinamide adenine dinucleotide phosphate - reduced  (cytosol)
   Genes: Eggerthella_lenta_DSM11863.CDS.1428_CDS or Eggerthella_lenta_DSM11863.CDS.1428

21. Gamma-glutamyl-gamma aminobutyric acid dehydrogenase, NAD (GGGABARr), EC 1.2.1.-
   gamma-glutamyl-gamma-butyraldehyde + Water + Nicotinamide adenine dinucleotide ⇌ gamma-glutamyl-gamma aminobutyric acid + 2 proton + Nicotinamide adenine dinucleotide - reduced  (cytosol)
   Genes: Eggerthella_lenta_DSM11863.CDS.1428_CDS or Eggerthella_lenta_DSM11863.CDS.1428

22. 5-Methylthioribose-1-Phosphate Isomerase (MTRI), EC 5.3.1.23
   5-Methylthio-5-deoxy-D-ribose 1-phosphate ⇌ 5-Methylthio-5-deoxy-D-ribulose 1-phosphate  (cytosol)
   Genes: Eggerthella_lenta_DSM11863.CDS.940 or Eggerthella_lenta_DSM11863.CDS.940_CDS

23. L-ProlineNADP+ 5-oxidoreductase (P5CRyr), EC 1.5.1.2
   Nicotinamide adenine dinucleotide phosphate + L-proline ⇌ 1-Pyrroline-5-carboxylate + 2 proton + Nicotinamide adenine dinucleotide phosphate - reduced  (cytosol)
   Genes: Eggerthella_lenta_DSM11863.CDS.1086 or Eggerthella_lenta_DSM11863.CDS.1086_CDS

24. L-ProlineNAD+ 5-Oxidoreductase (PRO1x), EC 1.5.1.2, 1.5.99.8
   Nicotinamide adenine dinucleotide + L-proline → 1-Pyrroline-5-carboxylate + 2 proton + Nicotinamide adenine dinucleotide - reduced  (cytosol)
   Genes: Eggerthella_lenta_DSM11863.CDS.1086 or Eggerthella_lenta_DSM11863.CDS.1086_CDS

25. Succinylarginine dihydrolase (SADH), EC 2.6.1.69
   2 Water + 2 proton + N2-Succinyl-L-arginine → Carbon dioxide + 2 Ammonium + N2-Succinyl-L-ornithine  (cytosol)
   Genes: Eggerthella_lenta_DSM11863.CDS.1589_CDS or Eggerthella_lenta_DSM11863.CDS.3194 or Eggerthella_lenta_DSM11863.CDS.1589 or Eggerthella_lenta_DSM11863.CDS.3194_CDS